Chorismate biosynthesis in Enterococcus saigonensis

Class: Metabolic intermediate biosynthesis. Proteins placed by automatic annotation (unreviewed entries).

Sub-pathway: chorismate from D-erythrose 4-phosphate and phosphoenolpyruvate
Step 1 of 7: 3-deoxy-7-phosphoheptulonate synthase (EC 2.5.1.54). Genes: aroH (EsVE80_05050, A0A679IGI4)
  D-erythrose 4-phosphate + phosphoenolpyruvate + H2O = 7-phospho-2-dehydro-3-deoxy-D-arabino-heptonate + phosphate [RHEA:14717]
Step 2 of 7: 3-dehydroquinate synthase (EC 4.2.3.4). Genes: aroB (EsVE80_12540, A0A679ILW9)
  7-phospho-2-dehydro-3-deoxy-D-arabino-heptonate = 3-dehydroquinate + phosphate [RHEA:21968]
Step 3 of 7: 3-dehydroquinate dehydratase (EC 4.2.1.10). Genes: aroD (EsVE80_16210, A0A679I905)
  3-dehydroquinate = 3-dehydroshikimate + H2O [RHEA:21096]
Step 4 of 7: shikimate dehydrogenase (NADP(+)) (EC 1.1.1.25); quinate/shikimate dehydrogenase [NAD(P)(+)] (EC 1.1.1.282); quinate/shikimate dehydrogenase (NAD(+)) (EC 1.1.1.24). Genes: aroE (EsVE80_12560, A0A679IBV2)
  shikimate + NADP(+) = 3-dehydroshikimate + NADPH + H(+) [RHEA:17737]
  shikimate + NAD(+) = 3-dehydroshikimate + NADH + H(+) [RHEA:17741]
  L-quinate + NAD(+) = 3-dehydroquinate + NADH + H(+) [RHEA:22364]
Step 5 of 7: shikimate kinase (EC 2.7.1.71). Genes: aroK (EsVE80_12500, A0A679IR47)
  shikimate + ATP = 3-phosphoshikimate + ADP + H(+) [RHEA:13121]
Step 6 of 7: 3-phosphoshikimate 1-carboxyvinyltransferase (EC 2.5.1.19). Genes: aroA (EsVE80_12510, A0A679I817)
  3-phosphoshikimate + phosphoenolpyruvate = 5-O-(1-carboxyvinyl)-3-phosphoshikimate + phosphate [RHEA:21256]
Step 7 of 7: chorismate synthase (EC 4.2.3.5). Genes: aroC (EsVE80_12530, A0A679IBQ1)
  5-O-(1-carboxyvinyl)-3-phosphoshikimate = chorismate + phosphate [RHEA:21020]
